L-histidine degradation into L-glutamate in Roseovarius atlanticus

Class: Amino-acid degradation. Proteins placed by automatic annotation (unreviewed entries).

Sub-pathway: N-formimidoyl-L-glutamate from L-histidine
Step 1 of 3: histidine ammonia-lyase (EC 4.3.1.3). Genes: hutH (XM53_12300, A0A0T5NUS7)
  L-histidine = trans-urocanate + NH4(+) [RHEA:21232]
Step 2 of 3: urocanate hydratase (EC 4.2.1.49). Genes: hutU (XM53_12290, A0A0T5NUG7)
  4-imidazolone-5-propanoate = trans-urocanate + H2O [RHEA:13101]
Step 3 of 3: imidazolonepropionase (EC 3.5.2.7). Genes: hutI (XM53_12305, A0A0T5NUD0)
  4-imidazolone-5-propanoate + H2O = N-formimidoyl-L-glutamate [RHEA:23660]
